Clusters of the STRING functional association network
Organism: Bacillus halotolerans

Suppression of phagosomal maturation, and Bacterial regulatory proteins, tetR family: AU385_00180, AU385_00555, AU385_01860, AU385_01910, AU385_01915, AU385_02075, lmr(B), AU385_04270, AU385_05670, AU385_05675, AU385_05680, AU385_06865, AU385_06870, AU385_07745, AU385_13595, AU385_13605, AU385_13610
Suppression of phagosomal maturation, and Helix_turn_helix, Arsenical Resistance Operon Repressor: AU385_00180, AU385_00555, AU385_01860, AU385_01910, AU385_01915, AU385_02075, lmr(B), AU385_04270, AU385_06865, AU385_06870, AU385_07745
Mixed, incl. Uncharacterised MFS-type transporter YbfB, and Helix_turn_helix, Arsenical Resistance Operon Repressor: AU385_00180, AU385_01860, AU385_01910, AU385_01915, AU385_04270, AU385_07745
Mixed, incl. Carboxymuconolactone decarboxylase family, and Helix-turn-helix XRE-family like proteins: AU385_03875, AU385_03880, AU385_03885, AU385_13155, AU385_13160
Mostly uncharacterized, incl. Cadmium ion binding, and DNA restriction-modification system: AU385_00855, AU385_00860, AU385_00865, AU385_00870, AU385_02815, AU385_02820, AU385_03115, AU385_07110, AU385_07115, AU385_07120, AU385_07130, AU385_16565, AU385_17270
Mixed, incl. Sulfite exporter TauE/SafE: AU385_07110, AU385_07115, AU385_07120, AU385_07130, AU385_17270
Mostly uncharacterized, incl. Peptidoglycan-based cell wall, and CarD-like/TRCF domain: AU385_00600, AU385_00605, AU385_00610, AU385_00615, AU385_00620, AU385_00625, AU385_00630, AU385_00805, AU385_00810, AU385_00815, AU385_02160, AU385_05010, AU385_05015, AU385_16320, namA, AU385_18225
Mostly uncharacterized, incl. Export across plasma membrane, and methylmalonyl-CoA epimerase activity: AU385_00600, AU385_00605, AU385_00610, AU385_00615, AU385_00620, AU385_00625, AU385_00630, AU385_00805, AU385_00810, AU385_05010, AU385_05015
Mixed, incl. Export across plasma membrane, and Cupin domain: AU385_00600, AU385_00605, AU385_00610, AU385_00615, AU385_00620
DNA catabolic process, and NusB family: nusB, xseA, xseB, AU385_16280, AU385_16290
Mixed, incl. CarD-like/TRCF domain, and Zinc-binding dehydrogenase: AU385_00815, AU385_02160, AU385_16320, namA, AU385_18225
Helix_turn_helix multiple antibiotic resistance protein: AU385_00175, AU385_04370, AU385_10005, AU385_14680, AU385_18345
Mixed, incl. Bacterial regulatory helix-turn-helix protein, lysR family, and Response to arsenic-containing substance: AU385_00210, AU385_00215, AU385_01540, AU385_01545, AU385_01550, AU385_01555, AU385_01560, AU385_01580, AU385_04320, AU385_04330, AU385_05150, AU385_05155, AU385_05160, AU385_05235, AU385_05240, AU385_05255, AU385_06035, AU385_06040, arsC, AU385_06050, AU385_06055, AU385_06060, AU385_06065, AU385_06070, AU385_06255, AU385_06850, AU385_06855, AU385_06860, AU385_12065, AU385_12565, AU385_12585, AU385_15445, AU385_15450, AU385_15455
Mixed, incl. Bacterial regulatory helix-turn-helix protein, lysR family, and Degradation of aromatic compounds: AU385_01540, AU385_01545, AU385_01550, AU385_01555, AU385_01560, AU385_01580, AU385_04320, AU385_04330, AU385_05150, AU385_05155, AU385_05160, AU385_05235, AU385_05240, AU385_05255, AU385_06255, AU385_06850, AU385_06855, AU385_06860, AU385_12065, AU385_12565, AU385_12585, AU385_15445, AU385_15450, AU385_15455
Mixed, incl. Bacterial regulatory helix-turn-helix protein, lysR family, and Citrate transporter: AU385_04320, AU385_04330, AU385_05150, AU385_05155, AU385_05160, AU385_05235, AU385_05240, AU385_05255, AU385_06255, AU385_06850, AU385_06855, AU385_06860, AU385_12065, AU385_12565, AU385_12585, AU385_15445, AU385_15450, AU385_15455
Mixed, incl. Bacterial regulatory helix-turn-helix protein, lysR family, and Tautomerase enzyme: AU385_04320, AU385_04330, AU385_06255, AU385_06850, AU385_06855, AU385_06860, AU385_12065, AU385_12565, AU385_12585, AU385_15445, AU385_15450, AU385_15455
Bacterial regulatory helix-turn-helix protein, lysR family: AU385_04320, AU385_04330, AU385_06255, AU385_12065, AU385_12565, AU385_12585
Aromatic hydrocarbons catabolism, and Pyridoxamine 5-phosphate oxidase: AU385_01540, AU385_01545, AU385_01550, AU385_01555, AU385_01560
Mixed, incl. Arsenical resistance, and Asp/Glu/Hydantoin racemase: AU385_00210, AU385_00215, AU385_06035, AU385_06040, arsC, AU385_06050, AU385_06055, AU385_06060, AU385_06065, AU385_06070
Mixed, incl. Asp/Glu/Hydantoin racemase, and Beta-lactamase: AU385_06050, AU385_06055, AU385_06060, AU385_06065, AU385_06070
Mixed, incl. UvrB/uvrC motif, and Ribonuclease III family: AU385_18895, AU385_18900, mcsB, AU385_18910, radA, disA, AU385_18925, cysS, mrnC, AU385_18960, AU385_18965, AU385_18970
Mixed, incl. UvrB/uvrC motif, and Lon protease (S16) C-terminal proteolytic domain: AU385_18895, AU385_18900, mcsB, AU385_18910, radA, disA, AU385_18925
Mixed, incl. Small Multidrug Resistance protein, and Beta-lactamase activity: BlaOXA, BlaOXA-2, AU385_05065, AU385_05075, AU385_05080, AU385_06005, AU385_06010, AU385_06015, AU385_06485, AU385_06490, AU385_06495, AU385_06500, AU385_06505, AU385_06510, AU385_06515, AU385_06520, azoR, AU385_10125, AU385_10130, AU385_10135, AU385_10140, AU385_10145, AU385_10150
Mixed, incl. Small Multidrug Resistance protein, and Oxidoreductase activity, acting on NAD(P)H, NAD(P) as acceptor: AU385_06005, AU385_06010, AU385_06015, AU385_06485, AU385_06490, AU385_06495, AU385_06500, AU385_06505, AU385_06510, AU385_06515, AU385_06520, azoR, AU385_10125, AU385_10130, AU385_10135, AU385_10140, AU385_10145, AU385_10150
Mixed, incl. Small Multidrug Resistance protein, and EamA-like transporter family: AU385_06490, AU385_06495, AU385_06500, AU385_06505, AU385_06510
Mixed, incl. Small Multidrug Resistance protein, and Protein of unknown function (DUF664): AU385_10125, AU385_10130, AU385_10135, AU385_10140, AU385_10145, AU385_10150
Beta-lactamase activity, and Sucrose-6F-phosphate phosphohydrolase: BlaOXA, BlaOXA-2, AU385_05065, AU385_05075, AU385_05080
Mixed, incl. Dioxygenase activity, and Nitroreductase family: AU385_00245, AU385_00465, AU385_00875, AU385_01710, AU385_04375, AU385_04380, AU385_04385, mscL, AU385_05210, AU385_07040, AU385_10240, AU385_10600, azoR-2, AU385_12970, AU385_12975, AU385_13095, AU385_13100, AU385_13105, AU385_13110, AU385_13115, AU385_13120, AU385_13125
Mixed, incl. Dioxygenase activity, and Nitroreductase family: AU385_00245, AU385_00465, AU385_00875, AU385_04375, AU385_04380, AU385_04385, AU385_05210, AU385_10240, AU385_13095, AU385_13100, AU385_13105, AU385_13110, AU385_13115, AU385_13120, AU385_13125
Mixed, incl. Dioxygenase activity, and Protein of unknown function (DUF3311): AU385_05210, AU385_10240, AU385_13110, AU385_13115, AU385_13120, AU385_13125
Nitroreductase family, and Flavodoxin-like fold: AU385_00465, AU385_00875, AU385_13095, AU385_13100, AU385_13105
Mixed, incl. Ion channel, and Prokaryotic dksA/traR C4-type zinc finger: AU385_01710, mscL, AU385_07040, azoR-2, AU385_12970, AU385_12975
Mixed, incl. Asexual sporulation, and DNA integration: sspK, AU385_04555, AU385_04565, AU385_06620, AU385_06625, sspJ, AU385_09225, AU385_09230, AU385_10695, AU385_10700, AU385_11215, AU385_12170, AU385_12550, AU385_13925, AU385_14425, AU385_14445, AU385_16050, AU385_17275, AU385_17280, AU385_19440, AU385_19445, tlp, sspN, sspO, sspP, AU385_19635, AU385_19640, AU385_19645, AU385_19650, AU385_20425, AU385_20430
Mixed, incl. Asexual sporulation, and Domain in cystathionine beta-synthase and other proteins.: sspK, AU385_04555, AU385_04565, AU385_06620, AU385_06625, sspJ, AU385_09225, AU385_09230, AU385_12170, AU385_16050, AU385_17275, AU385_17280, AU385_19440, AU385_19445, tlp, sspN, sspO, sspP
Mixed, incl. Asexual sporulation, and acyl-CoA hydrolase activity: sspK, AU385_06620, AU385_06625, sspJ, AU385_17275, AU385_17280, AU385_19440, AU385_19445, tlp, sspN, sspO, sspP
Asexual sporulation: sspK, tlp, sspN, sspO, sspP
Domain in cystathionine beta-synthase and other proteins., and Cysteine-rich secretory protein family: AU385_04555, AU385_04565, AU385_09225, AU385_09230, AU385_12170, AU385_16050
Mixed, incl. Ribonuclease III family, and RNA 2-O ribose methyltransferase substrate binding: cysS, mrnC, AU385_18960, AU385_18965, AU385_18970
Mixed, incl. Viral latency, and Single-stranded DNA binding: AU385_12550, AU385_13925, AU385_19635, AU385_19640, AU385_19645, AU385_19650
Mostly uncharacterized, incl. Mannosylation, and Glycosyl transferase family 2: AU385_00075, AU385_00080, AU385_00085, AU385_00090, AU385_00095, AU385_00100, AU385_00105, AU385_02895, AU385_02900, AU385_02905, AU385_07170, AU385_09980, AU385_09985, AU385_10230, AU385_10235, AU385_10250, AU385_10255, AU385_10260, AU385_10265, AU385_19335, galU-2, AU385_19345
